# Fatty Acid Biosynthesis (SMP0437571, PW453116)

Organism: Prevotella intermedia ATCC 25611 = DSM 20706
Category: Metabolite Pathway / Metabolic
Propagated by homology from SMP0000919

## Summary
The fatty acid biosynthesis starts from acetyl-CoA reacting either with a holo-[acp] through a 3-oxoacyl-[acp] synthase 3 resulting in an acetyl-[acp] or react with hydrogen carbonate through an ATP driven acetyl-CoA carboxylase resulting in a malonyl-CoA. Malonyl-CoA reacts with a holo-acp] through a malonyl-CoA-ACP transacylase resulting in a malonyl-[acp]. This compound can react with a KASI protein resulting in an acetyl-[acp]. A malonyl-[acp] can also react with an acetyl-[acp] through KASI and KASII or with acetyl-CoA through a beta-ketoacyl-ACP synthase to produce an acetoacetyl-[acp]. An acetoacetyl-[acp] is also known as a 3-oxoacyl-[acp]. A 3-oxoacyl-[acp] is reduced through a NDPH mediated 3-oxoacyl-[acp] reductase resulting in a (3R)-3-hydroxyacyl-[acp] (R3 hydroxydecanoyl-[acp]) which can either join the fatty acid metabolism, be dehydrated by an 3R-hydroxymyristoyl-[acp] dehydratase to produce a trans-2-enoyl-[acp] or be dehydrated by a hydroxydecanoyl-[acp] to produce a trans-delta2 decenoyl-[acp]. Trans-2-enoyl-[acp] is reduced by a NADH driven enoyl-[acp] reductase resulting in a 2,3,4-saturated fatty acyl-[acp]. This product then reacts with malonyl-[acp] through KASI and KASII resulting in a holo-acyl carrier protein and a 3- oxoacyl-[acp]. Trans-delta2 decenoyl-[acp] reacts with a 3-hydroxydecanoyl-[acp] dehydrase producing a cis-delta 3-decenoyl-ACP. This product then reacts with KASI to produce a 3-oxo-cis-delta5-dodecenoyl-[acp], which in turn is reduced by a NADPH driven 3-oxoacyl-[acp] resulting in a 3R-hydroxy cis delta5-dodecenoyl-acp. This product is dehydrated by a (3R)-hydroxymyristoyl-[acp] dehydratase resulting in a trans-delta 3- cis-delta 5-dodecenoyl-[acp] which in turn is reduced by a NADH driven enoyl-[acp] reductase resulting in a cis-delta5-dodecenoyl-acp which becomes a metabolite of fatty acid metabolism

## Reactions among these elements
1. 3-Oxoacyl-[acyl-carrier protein] + Hydrogen Ion + NADPH => NADP + (3R)-3-Hydroxyacyl-[acyl-carrier protein] ; catalysed by 3-oxoacyl-[acyl-carrier-protein] reductase
2. 3-Oxoacyl-[acyl-carrier protein] + NADPH + Hydrogen Ion => (3R)-3-Hydroxyacyl-[acyl-carrier protein]  + NADPH; catalysed by 3-oxoacyl-[acyl-carrier-protein] reductase
3. 3-oxo-cis-Δ5-dodecenoyl-[acp]  + Hydrogen Ion + NADPH => NADP + a (3R)-hydroxy cis Δ5-dodecenoyl-[acp]; catalysed by 3-oxoacyl-[acyl-carrier-protein] reductase
4. Acetyl-CoA + Hydrogen carbonate + Adenosine triphosphate => Adenosine diphosphate + Phosphate + Hydrogen Ion + Malonyl-CoA; catalysed by acetyl-CoA carboxylase, Acetyl-CoA carboxylase

## Proteins
Acetyl-CoA carboxylase; Malonyl CoA-acyl carrier protein transacylase; UDP-3-O-acyl-N-acetylglucosamine deacetylase; Enoyl-[acyl-carrier-protein] reductase [NADH]; 3-oxoacyl-[acyl-carrier-protein] synthase 2; 3-oxoacyl-[acyl-carrier-protein] reductase; Pyruvate dehydrogenase

## Genes in the diagram
BWX39_06200, BWX39_06790, BWX39_06205, BWX39_07055, fabH, lpxC, BWX39_07995, BWX39_01325, BWX39_10145

## Compounds and other labels in the diagram
(3R)-3-Hydroxyacyl-[acyl-carrier protein] ; 2,3,4-saturated fatty acyl-[acp] ; 3-oxo-cis-Δ5-dodecenoyl-[acp] ; 3-Oxoacyl-[acyl-carrier protein]; a (3R)-hydroxy cis Δ5-dodecenoyl-[acp]; acetoacetyl-[acp]; Acetyl-CoA; Adenosine diphosphate; Adenosine triphosphate; a holo-[acyl-carrier protein]; a malonyl-[acp]; an (R)-3-hydroxydecanoyl-[acp] ; an acetyl-[acp]; a trans-Δ2-decenoyl-[acp] ; Carbon dioxide; cis-Δ3-decenoyl-ACP; cis-Δ5-dodecenoyl-[acp] ; Coenzyme A; Fatty acid; Hydrogen carbonate; Hydrogen Ion; Malonyl-CoA; Methylmalonyl-CoA; NAD; NADH; NAD  H+; NADP; NADPH; Phosphate; trans-2-enoyl-[acyl-carrier protein]; trans-Δ3-cis-Δ5-dodecenoyl-[acp]; UDP-3-O-acyl-N-acetylglucosamine deacetylase; Water